A KEGG organism pathway
Organism: Elizabethkingia anophelis NUHP1 (Prokaryotes > Bacteria > Bacteroidota > Elizabethkingia)
Derived from the reference map by orthology, which does not show that the pathway is active here.

Reaction sequence 1:
1) 5-Phospho-alpha-D-ribose 1-diphosphate <=> 1-(5-Phospho-D-ribosyl)-ATP. 1-(5-Phospho-D-ribosyl)-ATP + Diphosphate <=> ATP + 5-Phospho-alpha-D-ribose 1-diphosphate (R01071, EC 2.4.2.17). Catalysed by ATP phosphoribosyltransferase: BD94_1333.
2) 1-(5-Phospho-D-ribosyl)-ATP => Phosphoribosyl-AMP. 1-(5-Phospho-D-ribosyl)-ATP + H2O <=> Phosphoribosyl-AMP + Diphosphate (R04035, EC 3.6.1.31). Catalysed by phosphoribosyl-AMP cyclohydrolase / phosphoribosyl-ATP pyrophosphohydrolase: BD94_1324.
3) Phosphoribosyl-AMP => 5-(5-Phospho-D-ribosylaminoformimino)-1-(5-phosphoribosyl)-imidazole-4-carboxamide. Phosphoribosyl-AMP + H2O <=> 5-(5-Phospho-D-ribosylaminoformimino)-1-(5-phosphoribosyl)-imidazole-4-carboxamide (R04037, EC 3.5.4.19). Catalysed by phosphoribosyl-AMP cyclohydrolase / phosphoribosyl-ATP pyrophosphohydrolase: BD94_1324.
4) 5-(5-Phospho-D-ribosylaminoformimino)-1-(5-phosphoribosyl)-imidazole-4-carboxamide <=> N-(5'-Phospho-D-1'-ribulosylformimino)-5-amino-1-(5''-phospho-D-ribosyl)-4-imidazolecarboxamide (R04640, EC 5.3.1.16). Catalysed by phosphoribosylformimino-5-aminoimidazole carboxamide ribotide isomerase: BD94_1327.
5) N-(5'-Phospho-D-1'-ribulosylformimino)-5-amino-1-(5''-phospho-D-ribosyl)-4-imidazolecarboxamide => D-erythro-1-(Imidazol-4-yl)glycerol 3-phosphate. N-(5'-Phospho-D-1'-ribulosylformimino)-5-amino-1-(5''-phospho-D-ribosyl)-4-imidazolecarboxamide + L-Glutamine <=> D-erythro-1-(Imidazol-4-yl)glycerol 3-phosphate + 1-(5'-Phosphoribosyl)-5-amino-4-imidazolecarboxamide + L-Glutamate (R04558, EC 4.3.2.10). Catalysed by imidazole glycerol-phosphate synthase subunit HisF: BD94_1325; imidazole glycerol-phosphate synthase subunit HisH: BD94_1329.
6) D-erythro-1-(Imidazol-4-yl)glycerol 3-phosphate => 3-(Imidazol-4-yl)-2-oxopropyl phosphate. D-erythro-1-(Imidazol-4-yl)glycerol 3-phosphate <=> 3-(Imidazol-4-yl)-2-oxopropyl phosphate + H2O (R03457, EC 4.2.1.19). Catalysed by imidazoleglycerol-phosphate dehydratase / histidinol-phosphatase: BD94_1330.
7) 3-(Imidazol-4-yl)-2-oxopropyl phosphate <=> L-Histidinol phosphate. L-Histidinol phosphate + 2-Oxoglutarate <=> 3-(Imidazol-4-yl)-2-oxopropyl phosphate + L-Glutamate (R03243, EC 2.6.1.9). Catalysed by histidinol-phosphate aminotransferase: BD94_1331.
8) L-Histidinol phosphate => L-Histidinol. L-Histidinol phosphate + H2O <=> L-Histidinol + Orthophosphate (R03013, EC 3.1.3.15). Catalysed by imidazoleglycerol-phosphate dehydratase / histidinol-phosphatase: BD94_1330.
9) L-Histidinol => L-Histidinal. L-Histidinol + NAD+ <=> L-Histidinal + NADH + H+ (R03012, EC 1.1.1.23). Catalysed by histidinol dehydrogenase: BD94_1332.
10) L-Histidinal => L-Histidine. L-Histidinal + H2O + NAD+ <=> L-Histidine + NADH + H+ (R01163, EC 1.1.1.23). Catalysed by histidinol dehydrogenase: BD94_1332.

Reaction sequence 2 (genes listed for only part of it):
1) L-Histidine => Urocanate. L-Histidine <=> Urocanate + Ammonia (R01168, EC 4.3.1.3). Catalysed by histidine ammonia-lyase: BD94_0343.
2) Urocanate => 4-Imidazolone-5-propanoate. 4-Imidazolone-5-propanoate <=> Urocanate + H2O (R02914, EC 4.2.1.49). Catalysed by urocanate hydratase: BD94_1366.
3) 4-Imidazolone-5-propanoate => N-Formimino-L-glutamate. 4-Imidazolone-5-propanoate + H2O <=> N-Formimino-L-glutamate (R02288, EC 3.5.2.7). Catalysed by imidazolonepropionase: BD94_0327.
4) N-Formimino-L-glutamate => N-Formyl-L-glutamate. Reaction R02286. No gene is listed for this step.
5) N-Formyl-L-glutamate => L-Glutamate. Reaction R00525. No gene is listed for this step.
- Alternative to steps 4-5: N-Formimino-L-glutamate => L-Glutamate. N-Formimino-L-glutamate + H2O <=> L-Glutamate + Formamide (R02285, EC 3.5.3.8). Catalysed by formiminoglutamase: BD94_0328.

Name of this pathway: Histidine metabolism - Elizabethkingia anophelis NUHP1
KEGG pathway eao00340
Class: Metabolism > Amino acid metabolism

Modules complete in this genome:
- Histidine biosynthesis, PRPP => histidine (M00026)
- Histidine degradation, histidine => N-formiminoglutamate => glutamate (M00045)
